Protein lipoylation via endogenous pathway in Gynuella sunshinyii YC6258

Class: Protein modification. Proteins placed by automatic annotation (unreviewed entries).

Sub-pathway: protein N(6)-(lipoyl)lysine from octanoyl-[acyl-carrier-protein]
Step 1 of 2: lipoyl(octanoyl) transferase (EC 2.3.1.181). Genes: lipB (YC6258_02481, A0A0C5VVM3)
  octanoyl-[ACP] + L-lysyl-[protein] = N(6)-octanoyl-L-lysyl-[protein] + holo-[ACP] + H(+) [RHEA:17665]
Step 2 of 2: lipoyl synthase (EC 2.8.1.8). Genes: lipA (YC6258_02482, A0A0C5V4W0)
  [[Fe-S] cluster scaffold protein carrying a second [4Fe-4S](2+) cluster] + N(6)-octanoyl-L-lysyl-[protein] + 2 oxidized [2Fe-2S]-[ferredoxin] + 2 S-adenosyl-L-methionine + 4 H(+) = [[Fe-S] cluster scaffold protein] + N(6)-[(R)-dihydrolipoyl]-L-lysyl-[protein] + 4 Fe(3+) + 2 hydrogen sulfide + 2 5'-deoxyadenosine + 2 L-methionine + 2 reduced [2Fe-2S]-[ferredoxin] [RHEA:16585]
